Aeromonas_bestiarum_S11_bc11__testmultiplegenomes_RAST_fbamodel_SEED_model (TheMEMOLab/SalmonMicrobialGenomeAtlas_SMGA): Transport (part 1 of 2)
Organism: Aeromonas bestiarum
162 reactions and 258 genes.
The model file names no subsystems; reactions are grouped by the subsystem or pathway that their identifiers have in BiGG, VMH, KEGG or MetaCyc, so a group may be only a fragment of its pathway.

reaction | equation | compartment | EC | gene rule | PMID
rxn05561_c0: Transport of dicarboxylates extracellular | H+ [extracellular_0] + Fumarate [extracellular_0] <-> H+ [cytosol_0] + Fumarate [cytosol_0] | several | 2.A.56.-.- | (Aeromonas_bestiarum_S11_bc11__testmultiplegenomes.RAST.CDS.2933 or Aeromonas_bestiarum_S11_bc11__testmultiplegenomes.RAST.CDS.1554) or Aeromonas_bestiarum_S11_bc11__testmultiplegenomes.RAST.CDS.2805 or Aeromonas_bestiarum_S11_bc11__testmultiplegenomes.RAST.CDS.3353 or Aeromonas_bestiarum_S11_bc11__testmultiplegenomes.RAST.CDS.1222 | -
rxn05625_c0: nitrite transport in via proton symport reversible | H+ [extracellular_0] + Nitrite [extracellular_0] <-> H+ [cytosol_0] + Nitrite [cytosol_0] | several | - | Aeromonas_bestiarum_S11_bc11__testmultiplegenomes.RAST.CDS.3494 | -
rxn08734_c0: hydrogenase (ubiquinone-8: 2 protons) (periplasm) | 2 H+ [cytosol_0] + H2 [cytosol_0] + Ubiquinone-8 [cytosol_0] -> 2 H+ [extracellular_0] + Ubiquinol-8 [cytosol_0] | several | 1.18.99.1 | Aeromonas_bestiarum_S11_bc11__testmultiplegenomes.RAST.CDS.2237 and Aeromonas_bestiarum_S11_bc11__testmultiplegenomes.RAST.CDS.2236 and Aeromonas_bestiarum_S11_bc11__testmultiplegenomes.RAST.CDS.2238 and (Aeromonas_bestiarum_S11_bc11__testmultiplegenomes.RAST.CDS.4165 or Aeromonas_bestiarum_S11_bc11__testmultiplegenomes.RAST.CDS.3180) and Aeromonas_bestiarum_S11_bc11__testmultiplegenomes.RAST.CDS.2235 | -
rxn09295_c0: NAD(P) transhydrogenase (periplasm) | NADH [cytosol_0] + NADP [cytosol_0] + 2 H+ [extracellular_0] -> NAD [cytosol_0] + NADPH [cytosol_0] + 2 H+ [cytosol_0] | several | 1.6.1.1 | Aeromonas_bestiarum_S11_bc11__testmultiplegenomes.RAST.CDS.616 or Aeromonas_bestiarum_S11_bc11__testmultiplegenomes.RAST.CDS.617 or Aeromonas_bestiarum_S11_bc11__testmultiplegenomes.RAST.CDS.616 | -
rxn05466_c0: Ammonia transport via diffusion | NH3 [extracellular_0] <-> NH3 [cytosol_0] | several | - | Aeromonas_bestiarum_S11_bc11__testmultiplegenomes.RAST.CDS.4219 | -
rxn05145_c0: phosphate transporting ATPase | H2O [cytosol_0] + ATP [cytosol_0] + Phosphate [extracellular_0] -> ADP [cytosol_0] + 2 Phosphate [cytosol_0] + H+ [cytosol_0] | several | 3.6.3.27, 3.A.1.7.-, 7.3.2.1 | Aeromonas_bestiarum_S11_bc11__testmultiplegenomes.RAST.CDS.3604 or Aeromonas_bestiarum_S11_bc11__testmultiplegenomes.RAST.CDS.1915 or Aeromonas_bestiarum_S11_bc11__testmultiplegenomes.RAST.CDS.1917 or Aeromonas_bestiarum_S11_bc11__testmultiplegenomes.RAST.CDS.1916 | -
rxn05488_c0: acetate reversible transport via proton symport | Acetate [extracellular_0] + H+ [extracellular_0] <-> Acetate [cytosol_0] + H+ [cytosol_0] | several | 2.A.1.13.- | Aeromonas_bestiarum_S11_bc11__testmultiplegenomes.RAST.CDS.2338 | -
rxn10122_c0: NADH dehydrogenase (ubiquinone-8 & 3.5 protons) | NADH [cytosol_0] + 4.5 H+ [cytosol_0] + Ubiquinone-8 [cytosol_0] -> NAD [cytosol_0] + 3.5 H+ [extracellular_0] + Ubiquinol-8 [cytosol_0] | several | 1.6.5.3 | Aeromonas_bestiarum_S11_bc11__testmultiplegenomes.RAST.CDS.2142 and Aeromonas_bestiarum_S11_bc11__testmultiplegenomes.RAST.CDS.2143 and Aeromonas_bestiarum_S11_bc11__testmultiplegenomes.RAST.CDS.2138 and Aeromonas_bestiarum_S11_bc11__testmultiplegenomes.RAST.CDS.2148 and Aeromonas_bestiarum_S11_bc11__testmultiplegenomes.RAST.CDS.2147 and Aeromonas_bestiarum_S11_bc11__testmultiplegenomes.RAST.CDS.2141 and Aeromonas_bestiarum_S11_bc11__testmultiplegenomes.RAST.CDS.2148 and Aeromonas_bestiarum_S11_bc11__testmultiplegenomes.RAST.CDS.2144 and Aeromonas_bestiarum_S11_bc11__testmultiplegenomes.RAST.CDS.2145 and Aeromonas_bestiarum_S11_bc11__testmultiplegenomes.RAST.CDS.2139 and Aeromonas_bestiarum_S11_bc11__testmultiplegenomes.RAST.CDS.2149 and Aeromonas_bestiarum_S11_bc11__testmultiplegenomes.RAST.CDS.2146 and Aeromonas_bestiarum_S11_bc11__testmultiplegenomes.RAST.CDS.2150 and Aeromonas_bestiarum_S11_bc11__testmultiplegenomes.RAST.CDS.2140 | -
rxn05312_c0: Inorganic phosphate transporter | Phosphate [cytosol_0] + H+ [cytosol_0] -> Phosphate [extracellular_0] + H+ [extracellular_0] | several | 2.A.20.-.- | Aeromonas_bestiarum_S11_bc11__testmultiplegenomes.RAST.CDS.2552 or Aeromonas_bestiarum_S11_bc11__testmultiplegenomes.RAST.CDS.4290 | -
rxn05559_c0: formate transport in via proton symport | Formate [extracellular_0] + H+ [extracellular_0] <-> Formate [cytosol_0] + H+ [cytosol_0] | several | - | Aeromonas_bestiarum_S11_bc11__testmultiplegenomes.RAST.CDS.2785 | -
rxn10114_c0: formate dehydrogenase (quinone-8: 2 protons) | Formate [cytosol_0] + 3 H+ [cytosol_0] + Ubiquinone-8 [cytosol_0] -> CO2 [cytosol_0] + 2 H+ [extracellular_0] + Ubiquinol-8 [cytosol_0] | several | 1.2.2.1 | Aeromonas_bestiarum_S11_bc11__testmultiplegenomes.RAST.CDS.1638 and (Aeromonas_bestiarum_S11_bc11__testmultiplegenomes.RAST.CDS.2249 or Aeromonas_bestiarum_S11_bc11__testmultiplegenomes.RAST.CDS.2248) | -
rxn05226_c0: D glucose transport via PEP Pyr PTS | D-Glucose [extracellular_0] + Phosphoenolpyruvate [cytosol_0] -> Pyruvate [cytosol_0] + D-glucose-6-phosphate [cytosol_0] | several | - | Aeromonas_bestiarum_S11_bc11__testmultiplegenomes.RAST.CDS.1664 or Aeromonas_bestiarum_S11_bc11__testmultiplegenomes.RAST.CDS.3401 or Aeromonas_bestiarum_S11_bc11__testmultiplegenomes.RAST.CDS.1663 or Aeromonas_bestiarum_S11_bc11__testmultiplegenomes.RAST.CDS.3695 or Aeromonas_bestiarum_S11_bc11__testmultiplegenomes.RAST.CDS.271 or Aeromonas_bestiarum_S11_bc11__testmultiplegenomes.RAST.CDS.1665 or Aeromonas_bestiarum_S11_bc11__testmultiplegenomes.RAST.CDS.3695 or Aeromonas_bestiarum_S11_bc11__testmultiplegenomes.RAST.CDS.3401 | -
rxn05647_c0: salicin transport via PEP:Pyr PTS | Phosphoenolpyruvate [cytosol_0] + Salicin [extracellular_0] <-> Pyruvate [cytosol_0] + Salicin-6P [cytosol_0] | several | - | Aeromonas_bestiarum_S11_bc11__testmultiplegenomes.RAST.CDS.1664 | -
rxn05569_c0: D-glucosamine transport via PEP:Pyr PTS | Phosphoenolpyruvate [cytosol_0] + GLUM [extracellular_0] <-> Pyruvate [cytosol_0] + D-Glucosamine phosphate [cytosol_0] | several | - | Aeromonas_bestiarum_S11_bc11__testmultiplegenomes.RAST.CDS.1664 | -
rxn05560_c0: D-fructose transport via PEP:Pyr PTS | Phosphoenolpyruvate [cytosol_0] + D-Fructose [extracellular_0] <-> Pyruvate [cytosol_0] + D-fructose-1-phosphate [cytosol_0] | several | - | (Aeromonas_bestiarum_S11_bc11__testmultiplegenomes.RAST.CDS.3394 or Aeromonas_bestiarum_S11_bc11__testmultiplegenomes.RAST.CDS.2434) or Aeromonas_bestiarum_S11_bc11__testmultiplegenomes.RAST.CDS.1664 or Aeromonas_bestiarum_S11_bc11__testmultiplegenomes.RAST.CDS.2434 or (Aeromonas_bestiarum_S11_bc11__testmultiplegenomes.RAST.CDS.3394 or Aeromonas_bestiarum_S11_bc11__testmultiplegenomes.RAST.CDS.3411 or Aeromonas_bestiarum_S11_bc11__testmultiplegenomes.RAST.CDS.2436) or (Aeromonas_bestiarum_S11_bc11__testmultiplegenomes.RAST.CDS.2436 or Aeromonas_bestiarum_S11_bc11__testmultiplegenomes.RAST.CDS.3394) | -
rxn05617_c0: mannitol transport via PEP:Pyr PTS | Phosphoenolpyruvate [cytosol_0] + D-Mannitol [extracellular_0] <-> Pyruvate [cytosol_0] + D-mannitol-1-phosphate [cytosol_0] | several | - | Aeromonas_bestiarum_S11_bc11__testmultiplegenomes.RAST.CDS.1664 or Aeromonas_bestiarum_S11_bc11__testmultiplegenomes.RAST.CDS.4363 or Aeromonas_bestiarum_S11_bc11__testmultiplegenomes.RAST.CDS.4363 or Aeromonas_bestiarum_S11_bc11__testmultiplegenomes.RAST.CDS.4363 | -
rxn05607_c0: maltose transport via PEP:Pyr PTS | Phosphoenolpyruvate [cytosol_0] + Maltose [extracellular_0] <-> Pyruvate [cytosol_0] + maltose-6-phosphate [cytosol_0] | several | - | Aeromonas_bestiarum_S11_bc11__testmultiplegenomes.RAST.CDS.3697 or Aeromonas_bestiarum_S11_bc11__testmultiplegenomes.RAST.CDS.1664 or Aeromonas_bestiarum_S11_bc11__testmultiplegenomes.RAST.CDS.3401 or Aeromonas_bestiarum_S11_bc11__testmultiplegenomes.RAST.CDS.3401 | -
rxn05655_c0: sucrose transport via PEP:Pyr PTS | Phosphoenolpyruvate [cytosol_0] + Sucrose [extracellular_0] <-> Pyruvate [cytosol_0] + 6-Phosphosucrose [cytosol_0] | several | - | (Aeromonas_bestiarum_S11_bc11__testmultiplegenomes.RAST.CDS.1745 or Aeromonas_bestiarum_S11_bc11__testmultiplegenomes.RAST.CDS.1746) or (Aeromonas_bestiarum_S11_bc11__testmultiplegenomes.RAST.CDS.1746 or Aeromonas_bestiarum_S11_bc11__testmultiplegenomes.RAST.CDS.1745) or Aeromonas_bestiarum_S11_bc11__testmultiplegenomes.RAST.CDS.1664 | -
rxn05567_c0: Galactitol transport via PEP:Pyr PTS | Phosphoenolpyruvate [cytosol_0] + Dulcose [extracellular_0] <-> Pyruvate [cytosol_0] + Galactitol 1-phosphate [cytosol_0] | several | - | Aeromonas_bestiarum_S11_bc11__testmultiplegenomes.RAST.CDS.1664 | -
rxn05485_c0: N-Acetyl-D-glucosamine transport via PEP:Pyr PTS | Phosphoenolpyruvate [cytosol_0] + N-Acetyl-D-glucosamine [extracellular_0] <-> Pyruvate [cytosol_0] + N-Acetyl-D-glucosamine 6-phosphate [cytosol_0] | several | - | Aeromonas_bestiarum_S11_bc11__testmultiplegenomes.RAST.CDS.1664 | -
rxn05501_c0: arbutin transport via PEP:Pyr PTS | Phosphoenolpyruvate [cytosol_0] + Ursin [extracellular_0] <-> Pyruvate [cytosol_0] + Arbutin-6P [cytosol_0] | several | - | Aeromonas_bestiarum_S11_bc11__testmultiplegenomes.RAST.CDS.1664 | -
rxn09242_c0: D-sorbitol transport via PEP:Pyr PTS (periplasm) | Phosphoenolpyruvate [cytosol_0] + Sorbitol [extracellular_0] <-> Pyruvate [cytosol_0] + Sorbitol 6-phosphate [cytosol_0] | several | - | Aeromonas_bestiarum_S11_bc11__testmultiplegenomes.RAST.CDS.1664 | -
rxn05610_c0: D-mannose transport via PEP:Pyr PTS | Phosphoenolpyruvate [cytosol_0] + D-Mannose [extracellular_0] <-> Pyruvate [cytosol_0] + D-mannose-6-phosphate [cytosol_0] | several | - | Aeromonas_bestiarum_S11_bc11__testmultiplegenomes.RAST.CDS.1664 or Aeromonas_bestiarum_S11_bc11__testmultiplegenomes.RAST.CDS.3408 or Aeromonas_bestiarum_S11_bc11__testmultiplegenomes.RAST.CDS.3408 or Aeromonas_bestiarum_S11_bc11__testmultiplegenomes.RAST.CDS.3408 | -
rxn02005_c0: trehalose transport via PEP:Pyr PTS | Phosphoenolpyruvate [cytosol_0] + TRHL [extracellular_0] <-> Pyruvate [cytosol_0] + Trehalose 6-phosphate [cytosol_0] | several | - | Aeromonas_bestiarum_S11_bc11__testmultiplegenomes.RAST.CDS.4349 or Aeromonas_bestiarum_S11_bc11__testmultiplegenomes.RAST.CDS.4349 or Aeromonas_bestiarum_S11_bc11__testmultiplegenomes.RAST.CDS.1664 | -
rxn05518_c0: cellobiose transport via PEP:Pyr PTS | Phosphoenolpyruvate [cytosol_0] + CELB [extracellular_0] <-> Pyruvate [cytosol_0] + cellobiose 6-phoshate [cytosol_0] | several | - | Aeromonas_bestiarum_S11_bc11__testmultiplegenomes.RAST.CDS.3793 or Aeromonas_bestiarum_S11_bc11__testmultiplegenomes.RAST.CDS.3794 or Aeromonas_bestiarum_S11_bc11__testmultiplegenomes.RAST.CDS.3796 | -
rxn27342_c0: transport of chitobiose | Phosphoenolpyruvate [cytosol_0] + Chitobiose [extracellular_0] <-> Pyruvate [cytosol_0] + 2-acetamido-2-deoxy-6-O-phosphonato-beta-D-glucopyranosyl-(1->4)-2-acetamido-2-deoxy-D-glucopyranose [cytosol_0] | several | - | Aeromonas_bestiarum_S11_bc11__testmultiplegenomes.RAST.CDS.928 or Aeromonas_bestiarum_S11_bc11__testmultiplegenomes.RAST.CDS.930 or Aeromonas_bestiarum_S11_bc11__testmultiplegenomes.RAST.CDS.927 | -
rxn08879_c0: Mannose-6-phosphate transport via phosphate antiport (periplasm) | 2 Phosphate [cytosol_0] + D-mannose-6-phosphate [extracellular_0] <-> 2 Phosphate [extracellular_0] + D-mannose-6-phosphate [cytosol_0] | several | - | Aeromonas_bestiarum_S11_bc11__testmultiplegenomes.RAST.CDS.3409 | -
rxn05563_c0: Glucose-6-phosphate transport via phosphate antiport | 2 Phosphate [cytosol_0] + D-glucose-6-phosphate [extracellular_0] <-> 2 Phosphate [extracellular_0] + D-glucose-6-phosphate [cytosol_0] | several | - | Aeromonas_bestiarum_S11_bc11__testmultiplegenomes.RAST.CDS.3409 | -
rxn05627_c0: nitrate transport in via proton symport | H+ [extracellular_0] + Nitrate [extracellular_0] -> H+ [cytosol_0] + Nitrate [cytosol_0] | several | - | Aeromonas_bestiarum_S11_bc11__testmultiplegenomes.RAST.CDS.3494 | -
rxn09003_c0: Nitrate reductase (Menaquinol-8) (periplasm) | 2 H+ [cytosol_0] + Nitrate [cytosol_0] + Menaquinol 8 [cytosol_0] -> H2O [cytosol_0] + 2 H+ [extracellular_0] + Nitrite [cytosol_0] + Menaquinone 8 [cytosol_0] | several | - | (Aeromonas_bestiarum_S11_bc11__testmultiplegenomes.RAST.CDS.3493 and Aeromonas_bestiarum_S11_bc11__testmultiplegenomes.RAST.CDS.3490 and Aeromonas_bestiarum_S11_bc11__testmultiplegenomes.RAST.CDS.3491 and Aeromonas_bestiarum_S11_bc11__testmultiplegenomes.RAST.CDS.3492) or Aeromonas_bestiarum_S11_bc11__testmultiplegenomes.RAST.CDS.3967 or (Aeromonas_bestiarum_S11_bc11__testmultiplegenomes.RAST.CDS.3961 or Aeromonas_bestiarum_S11_bc11__testmultiplegenomes.RAST.CDS.575) | -
rxn09001_c0: Nitrate reductase (Ubiquinol-8) (periplasm) | 2 H+ [cytosol_0] + Nitrate [cytosol_0] + Ubiquinol-8 [cytosol_0] -> H2O [cytosol_0] + 2 H+ [extracellular_0] + Nitrite [cytosol_0] + Ubiquinone-8 [cytosol_0] | several | 1.7.99.4 | (Aeromonas_bestiarum_S11_bc11__testmultiplegenomes.RAST.CDS.3241 and Aeromonas_bestiarum_S11_bc11__testmultiplegenomes.RAST.CDS.3239 and Aeromonas_bestiarum_S11_bc11__testmultiplegenomes.RAST.CDS.3242 and Aeromonas_bestiarum_S11_bc11__testmultiplegenomes.RAST.CDS.3240) or (Aeromonas_bestiarum_S11_bc11__testmultiplegenomes.RAST.CDS.3491 and Aeromonas_bestiarum_S11_bc11__testmultiplegenomes.RAST.CDS.3492 and Aeromonas_bestiarum_S11_bc11__testmultiplegenomes.RAST.CDS.3493 and Aeromonas_bestiarum_S11_bc11__testmultiplegenomes.RAST.CDS.3490) or Aeromonas_bestiarum_S11_bc11__testmultiplegenomes.RAST.CDS.3967 | -
rxn14427_c0: Nitrate reductase cytochrome-c type (2 protons translocated) | 3 H+ [extracellular_0] + Nitrate [cytosol_0] + Cytochrome-C-red [cytosol_0] -> H2O [cytosol_0] + Nitrite [cytosol_0] + Cytochrome-C-ox [cytosol_0] | several | - | Aeromonas_bestiarum_S11_bc11__testmultiplegenomes.RAST.CDS.3492 or (Aeromonas_bestiarum_S11_bc11__testmultiplegenomes.RAST.CDS.3960 or Aeromonas_bestiarum_S11_bc11__testmultiplegenomes.RAST.CDS.574) or Aeromonas_bestiarum_S11_bc11__testmultiplegenomes.RAST.CDS.3242 or Aeromonas_bestiarum_S11_bc11__testmultiplegenomes.RAST.CDS.3491 or Aeromonas_bestiarum_S11_bc11__testmultiplegenomes.RAST.CDS.3239 or Aeromonas_bestiarum_S11_bc11__testmultiplegenomes.RAST.CDS.3240 or Aeromonas_bestiarum_S11_bc11__testmultiplegenomes.RAST.CDS.3490 or Aeromonas_bestiarum_S11_bc11__testmultiplegenomes.RAST.CDS.3241 or Aeromonas_bestiarum_S11_bc11__testmultiplegenomes.RAST.CDS.3243 or Aeromonas_bestiarum_S11_bc11__testmultiplegenomes.RAST.CDS.3493 or Aeromonas_bestiarum_S11_bc11__testmultiplegenomes.RAST.CDS.3967 or (Aeromonas_bestiarum_S11_bc11__testmultiplegenomes.RAST.CDS.3961 or Aeromonas_bestiarum_S11_bc11__testmultiplegenomes.RAST.CDS.575) | -
rxn05313_c0: phosphate transport inout via three Na plus symporter | Phosphate [extracellular_0] + 3 Na+ [extracellular_0] -> Phosphate [cytosol_0] + 3 Na+ [cytosol_0] | several | 2.A.58.-.- | Aeromonas_bestiarum_S11_bc11__testmultiplegenomes.RAST.CDS.1707 | -
rxn05651_c0: sulfate transport in via proton symport | Sulfate [extracellular_0] + H+ [extracellular_0] <-> Sulfate [cytosol_0] + H+ [cytosol_0] | several | 2.A.53.-.- | Aeromonas_bestiarum_S11_bc11__testmultiplegenomes.RAST.CDS.3499 | -
rxn05468_c0: O2 transport via diffusion | O2 [extracellular_0] -> O2 [cytosol_0] | several | - | unknown gene | -
rxn05467_c0: CO2 transporter via diffusion | CO2 [extracellular_0] <-> CO2 [cytosol_0] | several | - | unknown gene | -
rxn10471_c0: Methane Transport | Methane [extracellular_0] <-> Methane [cytosol_0] | several | - | unknown gene | -
rxn05209_c0: Proton sodium antiport | 2 H+ [cytosol_0] + Na+ [extracellular_0] <-> 2 H+ [extracellular_0] + Na+ [cytosol_0] | several | - | Aeromonas_bestiarum_S11_bc11__testmultiplegenomes.RAST.CDS.1620 or Aeromonas_bestiarum_S11_bc11__testmultiplegenomes.RAST.CDS.1260 or Aeromonas_bestiarum_S11_bc11__testmultiplegenomes.RAST.CDS.4478 or Aeromonas_bestiarum_S11_bc11__testmultiplegenomes.RAST.CDS.3365 or Aeromonas_bestiarum_S11_bc11__testmultiplegenomes.RAST.CDS.3365 or Aeromonas_bestiarum_S11_bc11__testmultiplegenomes.RAST.CDS.372 or Aeromonas_bestiarum_S11_bc11__testmultiplegenomes.RAST.CDS.1038 or Aeromonas_bestiarum_S11_bc11__testmultiplegenomes.RAST.CDS.3438 or Aeromonas_bestiarum_S11_bc11__testmultiplegenomes.RAST.CDS.3440 or Aeromonas_bestiarum_S11_bc11__testmultiplegenomes.RAST.CDS.3437 or Aeromonas_bestiarum_S11_bc11__testmultiplegenomes.RAST.CDS.3439 or Aeromonas_bestiarum_S11_bc11__testmultiplegenomes.RAST.CDS.844 or Aeromonas_bestiarum_S11_bc11__testmultiplegenomes.RAST.CDS.4367 or Aeromonas_bestiarum_S11_bc11__testmultiplegenomes.RAST.CDS.3327 | -
rxn08691_c0: hydrogen transport via diffusion (extracellular to periplasm) | H2 [cytosol_0] <-> H2 [extracellular_0] | several | - | unknown gene | -
rxn05319_c0: H2Ot5 | H2O [extracellular_0] <-> H2O [cytosol_0] | several | - | Aeromonas_bestiarum_S11_bc11__testmultiplegenomes.RAST.CDS.3556 | -
rxn05162_c0: D galactose transport via ABC system | H2O [cytosol_0] + ATP [cytosol_0] + Galactose [extracellular_0] -> ADP [cytosol_0] + Phosphate [cytosol_0] + H+ [cytosol_0] + Galactose [cytosol_0] | several | - | Aeromonas_bestiarum_S11_bc11__testmultiplegenomes.RAST.CDS.594 or Aeromonas_bestiarum_S11_bc11__testmultiplegenomes.RAST.CDS.595 or Aeromonas_bestiarum_S11_bc11__testmultiplegenomes.RAST.CDS.596 | -
rxn05654_c0: Transport of succinate extracellular | Succinate [extracellular_0] + H+ [extracellular_0] <-> Succinate [cytosol_0] + H+ [cytosol_0] | several | 2.A.56.-.- | (Aeromonas_bestiarum_S11_bc11__testmultiplegenomes.RAST.CDS.1554 or Aeromonas_bestiarum_S11_bc11__testmultiplegenomes.RAST.CDS.2933) or Aeromonas_bestiarum_S11_bc11__testmultiplegenomes.RAST.CDS.2338 or Aeromonas_bestiarum_S11_bc11__testmultiplegenomes.RAST.CDS.2805 or Aeromonas_bestiarum_S11_bc11__testmultiplegenomes.RAST.CDS.3353 or Aeromonas_bestiarum_S11_bc11__testmultiplegenomes.RAST.CDS.1222 | -
rxn05614_c0: L-methionine R-oxide transport via ABC system | H2O [cytosol_0] + ATP [cytosol_0] + L-methionine R-oxide [extracellular_0] -> ADP [cytosol_0] + Phosphate [cytosol_0] + H+ [cytosol_0] + L-methionine R-oxide [cytosol_0] | several | - | (Aeromonas_bestiarum_S11_bc11__testmultiplegenomes.RAST.CDS.1280 or Aeromonas_bestiarum_S11_bc11__testmultiplegenomes.RAST.CDS.2059) and (Aeromonas_bestiarum_S11_bc11__testmultiplegenomes.RAST.CDS.3517 or Aeromonas_bestiarum_S11_bc11__testmultiplegenomes.RAST.CDS.3519) and Aeromonas_bestiarum_S11_bc11__testmultiplegenomes.RAST.CDS.1281 | -
rxn10344_c0: Lead (Pb+2) ABC transporter | H2O [cytosol_0] + ATP [cytosol_0] + Pb [cytosol_0] -> ADP [cytosol_0] + Phosphate [cytosol_0] + H+ [cytosol_0] + Pb [extracellular_0] | several | - | Aeromonas_bestiarum_S11_bc11__testmultiplegenomes.RAST.CDS.508 or Aeromonas_bestiarum_S11_bc11__testmultiplegenomes.RAST.CDS.987 | -
rxn11268_c0: phosphate ABC transporter permease protein | PPi [cytosol_0] + H+ [cytosol_0] -> PPi [extracellular_0] + H+ [extracellular_0] | several | - | Aeromonas_bestiarum_S11_bc11__testmultiplegenomes.RAST.CDS.2552 or Aeromonas_bestiarum_S11_bc11__testmultiplegenomes.RAST.CDS.4290 | -
rxn05516_c0: Cadmium translocating P type ATPase | H2O [cytosol_0] + ATP [cytosol_0] + Cd2+ [cytosol_0] -> ADP [cytosol_0] + Phosphate [cytosol_0] + H+ [cytosol_0] + Cd2+ [extracellular_0] | several | 3.6.3.3, 3.6.3.46, 3.A.3.-.- | Aeromonas_bestiarum_S11_bc11__testmultiplegenomes.RAST.CDS.508 or Aeromonas_bestiarum_S11_bc11__testmultiplegenomes.RAST.CDS.987 | -
rxn05517_c0: cadminum transport out via antiport | H+ [extracellular_0] + K+ [extracellular_0] + Cd2+ [cytosol_0] <-> H+ [cytosol_0] + K+ [cytosol_0] + Cd2+ [extracellular_0] | several | - | Aeromonas_bestiarum_S11_bc11__testmultiplegenomes.RAST.CDS.984 | -
rxn08192_c0: Cob(1)alamin transport via ABC system (periplasm) | H2O [cytosol_0] + ATP [cytosol_0] + Cbl [extracellular_0] -> ADP [cytosol_0] + Phosphate [cytosol_0] + H+ [cytosol_0] + Cbl [cytosol_0] | several | 3.6.3.33 | Aeromonas_bestiarum_S11_bc11__testmultiplegenomes.RAST.CDS.477 or Aeromonas_bestiarum_S11_bc11__testmultiplegenomes.RAST.CDS.3012 or Aeromonas_bestiarum_S11_bc11__testmultiplegenomes.RAST.CDS.1998 or Aeromonas_bestiarum_S11_bc11__testmultiplegenomes.RAST.CDS.1999 | -
rxn10157_c0: Succintate transport via proton symport (3 H) | Succinate [extracellular_0] + 3 H+ [extracellular_0] -> Succinate [cytosol_0] + 3 H+ [cytosol_0] | several | - | Aeromonas_bestiarum_S11_bc11__testmultiplegenomes.RAST.CDS.3353 or Aeromonas_bestiarum_S11_bc11__testmultiplegenomes.RAST.CDS.1222 | -
rxn05514_c0: calcium transport in/out via proton antiporter | Ca2+ [cytosol_0] + H+ [extracellular_0] <-> Ca2+ [extracellular_0] + H+ [cytosol_0] | several | 2.A.19.-.- | Aeromonas_bestiarum_S11_bc11__testmultiplegenomes.RAST.CDS.3585 or Aeromonas_bestiarum_S11_bc11__testmultiplegenomes.RAST.CDS.56 | -
rxn05578_c0: glycerol-3-phosphate transport in via proton symport | H+ [extracellular_0] + Glycerol-3-phosphate [extracellular_0] <-> H+ [cytosol_0] + Glycerol-3-phosphate [cytosol_0] | several | - | Aeromonas_bestiarum_S11_bc11__testmultiplegenomes.RAST.CDS.3167 | -
rxn05539_c0: oligopeptide transporting ATPase | H2O [cytosol_0] + ATP [cytosol_0] + Cys-Gly [extracellular_0] -> ADP [cytosol_0] + Phosphate [cytosol_0] + H+ [cytosol_0] + Cys-Gly [cytosol_0] | several | 3.6.3.23, 3.A.1.5.- | Aeromonas_bestiarum_S11_bc11__testmultiplegenomes.RAST.CDS.3869 or Aeromonas_bestiarum_S11_bc11__testmultiplegenomes.RAST.CDS.3872 | -
rxn05174_c0: nickel transport via ABC system | H2O [cytosol_0] + ATP [cytosol_0] + Ni2+ [extracellular_0] -> ADP [cytosol_0] + Phosphate [cytosol_0] + H+ [cytosol_0] + Ni2+ [cytosol_0] | several | 3.6.3.24, 7.2.2.i | (Aeromonas_bestiarum_S11_bc11__testmultiplegenomes.RAST.CDS.3979 or Aeromonas_bestiarum_S11_bc11__testmultiplegenomes.RAST.CDS.3980) or Aeromonas_bestiarum_S11_bc11__testmultiplegenomes.RAST.CDS.3982 or Aeromonas_bestiarum_S11_bc11__testmultiplegenomes.RAST.CDS.2217 or Aeromonas_bestiarum_S11_bc11__testmultiplegenomes.RAST.CDS.2218 or Aeromonas_bestiarum_S11_bc11__testmultiplegenomes.RAST.CDS.2221 or Aeromonas_bestiarum_S11_bc11__testmultiplegenomes.RAST.CDS.2220 or (Aeromonas_bestiarum_S11_bc11__testmultiplegenomes.RAST.CDS.3983 or Aeromonas_bestiarum_S11_bc11__testmultiplegenomes.RAST.CDS.3870) or Aeromonas_bestiarum_S11_bc11__testmultiplegenomes.RAST.CDS.2216 | -
rxn05595_c0: potassium irreversible transport via proton symporter | H+ [extracellular_0] + K+ [extracellular_0] <-> H+ [cytosol_0] + K+ [cytosol_0] | several | 2.A.37.-.- | Aeromonas_bestiarum_S11_bc11__testmultiplegenomes.RAST.CDS.196 or (Aeromonas_bestiarum_S11_bc11__testmultiplegenomes.RAST.CDS.2243 or Aeromonas_bestiarum_S11_bc11__testmultiplegenomes.RAST.CDS.2300) or (Aeromonas_bestiarum_S11_bc11__testmultiplegenomes.RAST.CDS.197 or Aeromonas_bestiarum_S11_bc11__testmultiplegenomes.RAST.CDS.299) | -
rxn08995_c0: NMN permease (periplasm) | Nicotinamide ribonucleotide [extracellular_0] <-> Nicotinamide ribonucleotide [cytosol_0] | several | - | Aeromonas_bestiarum_S11_bc11__testmultiplegenomes.RAST.CDS.1539 | -
rxn05211_c0: Transport of citrate extracellular | H+ [extracellular_0] + Citrate [extracellular_0] <-> H+ [cytosol_0] + Citrate [cytosol_0] | several | 2.A.1.6.- | Aeromonas_bestiarum_S11_bc11__testmultiplegenomes.RAST.CDS.3618 | -
rxn10162_c0: Hexadecanoate transport via proton symport | H+ [extracellular_0] + Palmitate [extracellular_0] <-> H+ [cytosol_0] + Palmitate [cytosol_0] | several | - | Aeromonas_bestiarum_S11_bc11__testmultiplegenomes.RAST.CDS.2593 or Aeromonas_bestiarum_S11_bc11__testmultiplegenomes.RAST.CDS.2595 or Aeromonas_bestiarum_S11_bc11__testmultiplegenomes.RAST.CDS.2594 | -
rxn05164_c0: ATP phosphohydrolase polar amino acid importing | H2O [cytosol_0] + ATP [cytosol_0] + L-Histidine [extracellular_0] -> ADP [cytosol_0] + Phosphate [cytosol_0] + H+ [cytosol_0] + L-Histidine [cytosol_0] | several | 3.6.3.21 | Aeromonas_bestiarum_S11_bc11__testmultiplegenomes.RAST.CDS.3127 or Aeromonas_bestiarum_S11_bc11__testmultiplegenomes.RAST.CDS.3130 | -
rxn05299_c0: HISt2 | H+ [extracellular_0] + L-Histidine [extracellular_0] <-> H+ [cytosol_0] + L-Histidine [cytosol_0] | several | - | unknown gene | -
rxn05205_c0: Transport of deoxycytidine extracellular | H+ [extracellular_0] + Deoxycytidine [extracellular_0] <-> H+ [cytosol_0] + Deoxycytidine [cytosol_0] | several | - | Aeromonas_bestiarum_S11_bc11__testmultiplegenomes.RAST.CDS.4376 or Aeromonas_bestiarum_S11_bc11__testmultiplegenomes.RAST.CDS.1005 or Aeromonas_bestiarum_S11_bc11__testmultiplegenomes.RAST.CDS.4377 or Aeromonas_bestiarum_S11_bc11__testmultiplegenomes.RAST.CDS.4215 or Aeromonas_bestiarum_S11_bc11__testmultiplegenomes.RAST.CDS.1795 or Aeromonas_bestiarum_S11_bc11__testmultiplegenomes.RAST.CDS.1794 | -
rxn05172_c0: ATP phosphohydrolase taurine importing | H2O [cytosol_0] + ATP [cytosol_0] + Taurine [extracellular_0] -> ADP [cytosol_0] + Phosphate [cytosol_0] + H+ [cytosol_0] + Taurine [cytosol_0] | several | 3.6.3.36, 3.A.1.17.- | Aeromonas_bestiarum_S11_bc11__testmultiplegenomes.RAST.CDS.1790 or Aeromonas_bestiarum_S11_bc11__testmultiplegenomes.RAST.CDS.1789 or Aeromonas_bestiarum_S11_bc11__testmultiplegenomes.RAST.CDS.1788 | -
rxn05307_c0: SERt2 | L-Serine [extracellular_0] + H+ [extracellular_0] <-> L-Serine [cytosol_0] + H+ [cytosol_0] | several | 2.A.42.-.- | Aeromonas_bestiarum_S11_bc11__testmultiplegenomes.RAST.CDS.4463 or Aeromonas_bestiarum_S11_bc11__testmultiplegenomes.RAST.CDS.3664 or Aeromonas_bestiarum_S11_bc11__testmultiplegenomes.RAST.CDS.2730 or Aeromonas_bestiarum_S11_bc11__testmultiplegenomes.RAST.CDS.939 | -
rxn05188_c0: ferrichrome transport via ABC system | H2O [cytosol_0] + ATP [cytosol_0] + Ferrichrome [extracellular_0] -> ADP [cytosol_0] + Phosphate [cytosol_0] + H+ [cytosol_0] + Ferrichrome [cytosol_0] | several | - | Aeromonas_bestiarum_S11_bc11__testmultiplegenomes.RAST.CDS.408 and Aeromonas_bestiarum_S11_bc11__testmultiplegenomes.RAST.CDS.409 and Aeromonas_bestiarum_S11_bc11__testmultiplegenomes.RAST.CDS.410 | -
rxn05183_c0: D methionine transport via ABC system | H2O [cytosol_0] + ATP [cytosol_0] + D-Methionine [extracellular_0] -> ADP [cytosol_0] + Phosphate [cytosol_0] + H+ [cytosol_0] + D-Methionine [cytosol_0] | several | 7.4.2.j | (Aeromonas_bestiarum_S11_bc11__testmultiplegenomes.RAST.CDS.3517 or Aeromonas_bestiarum_S11_bc11__testmultiplegenomes.RAST.CDS.3519) and Aeromonas_bestiarum_S11_bc11__testmultiplegenomes.RAST.CDS.1281 and (Aeromonas_bestiarum_S11_bc11__testmultiplegenomes.RAST.CDS.2059 or Aeromonas_bestiarum_S11_bc11__testmultiplegenomes.RAST.CDS.1280) | -
rxn05217_c0: Aspartate-H+ symport | L-Aspartate [extracellular_0] + H+ [extracellular_0] <-> L-Aspartate [cytosol_0] + H+ [cytosol_0] | several | - | Aeromonas_bestiarum_S11_bc11__testmultiplegenomes.RAST.CDS.2599 | -
rxn10155_c0: L-asparate transport via proton symport (3 H) | L-Aspartate [extracellular_0] + 3 H+ [extracellular_0] -> L-Aspartate [cytosol_0] + 3 H+ [cytosol_0] | several | - | Aeromonas_bestiarum_S11_bc11__testmultiplegenomes.RAST.CDS.3353 or Aeromonas_bestiarum_S11_bc11__testmultiplegenomes.RAST.CDS.1222 | -
rxn05496_c0: L-alanine transport in via proton symport | L-Alanine [extracellular_0] + H+ [extracellular_0] <-> L-Alanine [cytosol_0] + H+ [cytosol_0] | several | - | Aeromonas_bestiarum_S11_bc11__testmultiplegenomes.RAST.CDS.1561 | -
rxn12848_c0: Gly-Cys ABC transporters | H2O [cytosol_0] + ATP [cytosol_0] + Gly-Cys [extracellular_0] -> ADP [cytosol_0] + Phosphate [cytosol_0] + H+ [cytosol_0] + Gly-Cys [cytosol_0] | several | 3.A.1.5.- | Aeromonas_bestiarum_S11_bc11__testmultiplegenomes.RAST.CDS.2948 or Aeromonas_bestiarum_S11_bc11__testmultiplegenomes.RAST.CDS.2947 | -
rxn05163_c0: putrescine transport via ABC system | H2O [cytosol_0] + ATP [cytosol_0] + Putrescine [extracellular_0] -> ADP [cytosol_0] + Phosphate [cytosol_0] + H+ [cytosol_0] + Putrescine [cytosol_0] | several | 3.6.3.31 | (Aeromonas_bestiarum_S11_bc11__testmultiplegenomes.RAST.CDS.559 and Aeromonas_bestiarum_S11_bc11__testmultiplegenomes.RAST.CDS.558 and Aeromonas_bestiarum_S11_bc11__testmultiplegenomes.RAST.CDS.557) or Aeromonas_bestiarum_S11_bc11__testmultiplegenomes.RAST.CDS.4333 or Aeromonas_bestiarum_S11_bc11__testmultiplegenomes.RAST.CDS.4330 or (Aeromonas_bestiarum_S11_bc11__testmultiplegenomes.RAST.CDS.555 or Aeromonas_bestiarum_S11_bc11__testmultiplegenomes.RAST.CDS.556) or Aeromonas_bestiarum_S11_bc11__testmultiplegenomes.RAST.CDS.4331 or Aeromonas_bestiarum_S11_bc11__testmultiplegenomes.RAST.CDS.4332 | -
rxn05687_c0: Transport of putrescine extracellular | Putrescine [extracellular_0] + H+ [extracellular_0] <-> H+ [cytosol_0] + Putrescine [cytosol_0] | several | - | unknown gene | -
rxn05202_c0: Xanthine ion-coupled transport | H+ [extracellular_0] + XAN [extracellular_0] <-> H+ [cytosol_0] + XAN [cytosol_0] | several | 2.A.40.-.- | (Aeromonas_bestiarum_S11_bc11__testmultiplegenomes.RAST.CDS.3581 or Aeromonas_bestiarum_S11_bc11__testmultiplegenomes.RAST.CDS.2675) or Aeromonas_bestiarum_S11_bc11__testmultiplegenomes.RAST.CDS.3581 or Aeromonas_bestiarum_S11_bc11__testmultiplegenomes.RAST.CDS.2675 | -
rxn09182_c0: 3-phenylpropionate transport via proton symport, reversible (periplasm) | H+ [extracellular_0] + Phenylpropanoate [extracellular_0] <-> H+ [cytosol_0] + Phenylpropanoate [cytosol_0] | several | - | Aeromonas_bestiarum_S11_bc11__testmultiplegenomes.RAST.CDS.1352 | -